Taurine and hypotaurine metabolism - Anabaena cylindrica
KEGG pathway acy00430
Organism: Anabaena cylindrica (Prokaryotes > Bacteria > Cyanobacteriota > Anabaena)
Genes are placed on KEGG's reference pathway by orthology. The organism may not use every step.
Class: Metabolism > Metabolism of other amino acids

## Reactions
* Acetyl phosphate <=> Acetate. ATP + Acetate <=> ADP + Acetyl phosphate (R00315, EC 2.7.2.1). Catalysed by acetate kinase: Anacy_2088.
* L-Alanine <=> Pyruvate. L-Alanine + NAD+ + H2O <=> Pyruvate + Ammonia + NADH + H+ (R00396, EC 1.4.1.1). Catalysed by alanine dehydrogenase: Anacy_5068.
